Pathway: Carbapenem biosynthesis - Desulfomicrobium baculatum
KEGG pathway dba00332
Organism: Desulfomicrobium baculatum (Prokaryotes > Bacteria > Thermodesulfobacteriota > Desulfomicrobium)
Derived from the reference map by orthology, which does not show that the pathway is active here.
Class: Metabolism > Biosynthesis of other secondary metabolites

Reactions:
- L-Glutamate => L-Glutamyl 5-phosphate. ATP + L-Glutamate <=> ADP + L-Glutamyl 5-phosphate (R00239, EC 2.7.2.11). Catalysed by glutamate 5-kinase: Dbac_3420.
- L-Glutamyl 5-phosphate => L-Glutamate 5-semialdehyde. L-Glutamate 5-semialdehyde + Orthophosphate + NADP+ <=> L-Glutamyl 5-phosphate + NADPH + H+ (R03313, EC 1.2.1.41). Catalysed by glutamate-5-semialdehyde dehydrogenase: Dbac_1503.
